A KEGG organism pathway
Organism: Candidatus Phytoplasma ziziphi (Prokaryotes > Bacteria > Mycoplasmatota > Phytoplasma)
The steps and any description are KEGG's general ones. This genome's genes are matched to them by orthology.

## Reactions
* Propanoyl phosphate <=> Propanoyl-CoA. Propanoyl-CoA + Orthophosphate <=> Propanoyl phosphate + CoA (R00921, EC 2.3.1.8). Catalysed by putative phosphotransacetylase: CWO85_01945.
* 2-Hydroxybutanoic acid <=> 2-Oxobutanoate. 2-Hydroxybutanoic acid + NAD+ <=> 2-Oxobutanoate + NADH + H+ (R01000, EC 1.1.1.27). Catalysed by L-lactate dehydrogenase: CWO85_02735.

The pathway described above: Propanoate metabolism - Candidatus Phytoplasma ziziphi
KEGG pathway pzi00640
Class: Metabolism > Carbohydrate metabolism
